One subsystem of EMBL GEMs Antarctobacter heliothermus DSM 11445, a genome-scale metabolic model of Antarctobacter heliothermus DSM 11445: 4 reactions and 4 genes.
The model file names no subsystems; reactions are grouped by the subsystem or pathway that their identifiers have in BiGG, VMH, KEGG or MetaCyc, so a group may be only a fragment of its pathway.

1. Glycine C acetyltransferase  irreversible, EC 2.3.1.37
   L-2-Amino-3-oxobutanoate + CoA -> Acetyl-CoA + Glycine  (cytosol)
   Genes: WP_089280510.1

2. HSDx, EC 1.1.1.3
   L-Homoserine + NAD+ <-> L-Aspartate 4-semialdehyde + H+ + NADH  (cytosol)
   Genes: WP_089279857.1

3. L-allo-Threonine Aldolase, EC 4.1.2.5
   L-Allo-threonine -> Acetaldehyde + Glycine  (cytosol)
   Genes: WP_089277945.1 or WP_089280127.1

4. Threonine aldolase, EC 4.1.2.5
   L-Threonine -> Acetaldehyde + Glycine  (cytosol)
   Genes: WP_089277945.1 or WP_089280127.1

Genes: WP_089280510.1, WP_089279857.1, WP_089277945.1, WP_089280127.1

Subsystem: Glycine, serine, alanine, and threonine metabolism